Sme2.5_03354.1_g00006.1 targets
Solanum melongena, PlantRegMap

Method: promoter scan with the factor's binding motif, no further support

Genes with the motif in their promoter (1093):
Sme2.5_00002.1_g00028.1, Sme2.5_00003.1_g00002.1, Sme2.5_00003.1_g00046.1, Sme2.5_00008.1_g00008.1, Sme2.5_00008.1_g00013.1, Sme2.5_00009.1_g00026.1, Sme2.5_00014.1_g00005.1, Sme2.5_00016.1_g00007.1, Sme2.5_00017.1_g00032.1, Sme2.5_00019.1_g00006.1, Sme2.5_00021.1_g00011.1, Sme2.5_00021.1_g00012.1, Sme2.5_00021.1_g00014.1, Sme2.5_00024.1_g00016.1, Sme2.5_00028.1_g00030.1, Sme2.5_00029.1_g00011.1, Sme2.5_00029.1_g00018.1, Sme2.5_00032.1_g00023.1, Sme2.5_00033.1_g00019.1, Sme2.5_00044.1_g00018.1, Sme2.5_00044.1_g00030.1, Sme2.5_00045.1_g00025.1, Sme2.5_00047.1_g00015.1, Sme2.5_00048.1_g00007.1, Sme2.5_00048.1_g00015.1,
Sme2.5_00048.1_g00017.1, Sme2.5_00057.1_g00018.1, Sme2.5_00059.1_g00011.1, Sme2.5_00060.1_g00023.1, Sme2.5_00062.1_g00018.1, Sme2.5_00063.1_g00018.1, Sme2.5_00064.1_g00007.1, Sme2.5_00065.1_g00020.1, Sme2.5_00066.1_g00009.1, Sme2.5_00066.1_g00016.1, Sme2.5_00071.1_g00011.1, Sme2.5_00077.1_g00014.1, Sme2.5_00082.1_g00003.1, Sme2.5_00085.1_g00029.1, Sme2.5_00089.1_g00004.1, Sme2.5_00089.1_g00024.1, Sme2.5_00090.1_g00015.1, Sme2.5_00097.1_g00006.1, Sme2.5_00098.1_g00007.1, Sme2.5_00099.1_g00003.1, Sme2.5_00104.1_g00010.1, Sme2.5_00105.1_g00010.1, Sme2.5_00109.1_g00016.1, Sme2.5_00110.1_g00006.1, Sme2.5_00110.1_g00008.1,
Sme2.5_00116.1_g00014.1, Sme2.5_00118.1_g00023.1, Sme2.5_00118.1_g00035.1, Sme2.5_00122.1_g00006.1, Sme2.5_00123.1_g00013.1, Sme2.5_00125.1_g00004.1, Sme2.5_00125.1_g00012.1, Sme2.5_00126.1_g00020.1, Sme2.5_00126.1_g00021.1, Sme2.5_00131.1_g00011.1, Sme2.5_00132.1_g00013.1, Sme2.5_00134.1_g00004.1, Sme2.5_00136.1_g00012.1, Sme2.5_00141.1_g00011.1, Sme2.5_00144.1_g00003.1, Sme2.5_00146.1_g00006.1, Sme2.5_00146.1_g00007.1, Sme2.5_00146.1_g00011.1, Sme2.5_00158.1_g00012.1, Sme2.5_00170.1_g00020.1, Sme2.5_00171.1_g00004.1, Sme2.5_00171.1_g00011.1, Sme2.5_00171.1_g00018.1, Sme2.5_00173.1_g00007.1, Sme2.5_00173.1_g00017.1,
Sme2.5_00176.1_g00016.1, Sme2.5_00178.1_g00009.1, Sme2.5_00180.1_g00005.1, Sme2.5_00182.1_g00032.1, Sme2.5_00184.1_g00007.1, Sme2.5_00188.1_g00018.1, Sme2.5_00188.1_g00023.1, Sme2.5_00188.1_g00027.1, Sme2.5_00191.1_g00009.1, Sme2.5_00192.1_g00013.1, Sme2.5_00192.1_g00014.1, Sme2.5_00193.1_g00015.1, Sme2.5_00195.1_g00001.1, Sme2.5_00196.1_g00012.1, Sme2.5_00207.1_g00005.1, Sme2.5_00208.1_g00011.1, Sme2.5_00224.1_g00010.1, Sme2.5_00225.1_g00004.1, Sme2.5_00225.1_g00010.1, Sme2.5_00225.1_g00015.1, Sme2.5_00226.1_g00006.1, Sme2.5_00227.1_g00017.1, Sme2.5_00232.1_g00001.1, Sme2.5_00238.1_g00010.1, Sme2.5_00239.1_g00019.1,
Sme2.5_00250.1_g00012.1, Sme2.5_00250.1_g00014.1, Sme2.5_00256.1_g00008.1, Sme2.5_00269.1_g00012.1, Sme2.5_00282.1_g00005.1, Sme2.5_00284.1_g00007.1, Sme2.5_00286.1_g00008.1, Sme2.5_00287.1_g00005.1, Sme2.5_00294.1_g00003.1, Sme2.5_00298.1_g00003.1, Sme2.5_00298.1_g00007.1, Sme2.5_00307.1_g00016.1, Sme2.5_00316.1_g00010.1, Sme2.5_00317.1_g00002.1, Sme2.5_00319.1_g00004.1, Sme2.5_00319.1_g00015.1, Sme2.5_00338.1_g00012.1, Sme2.5_00338.1_g00013.1, Sme2.5_00340.1_g00014.1, Sme2.5_00350.1_g00007.1, Sme2.5_00351.1_g00023.1, Sme2.5_00370.1_g00019.1, Sme2.5_00372.1_g00004.1, Sme2.5_00375.1_g00001.1, Sme2.5_00386.1_g00008.1,
Sme2.5_00392.1_g00013.1, Sme2.5_00399.1_g00004.1, Sme2.5_00400.1_g00003.1, Sme2.5_00401.1_g00003.1, Sme2.5_00401.1_g00012.1, Sme2.5_00401.1_g00013.1, Sme2.5_00413.1_g00010.1, Sme2.5_00421.1_g00009.1, Sme2.5_00423.1_g00011.1, Sme2.5_00428.1_g00012.1, Sme2.5_00428.1_g00013.1, Sme2.5_00437.1_g00010.1, Sme2.5_00438.1_g00003.1, Sme2.5_00446.1_g00015.1, Sme2.5_00457.1_g00005.1, Sme2.5_00461.1_g00007.1, Sme2.5_00464.1_g00006.1, Sme2.5_00465.1_g00014.1, Sme2.5_00478.1_g00002.1, Sme2.5_00487.1_g00013.1, Sme2.5_00497.1_g00005.1, Sme2.5_00502.1_g00019.1, Sme2.5_00505.1_g00015.1, Sme2.5_00515.1_g00006.1, Sme2.5_00517.1_g00011.1,
Sme2.5_00530.1_g00001.1, Sme2.5_00530.1_g00005.1, Sme2.5_00531.1_g00003.1, Sme2.5_00531.1_g00021.1, Sme2.5_00534.1_g00016.1, Sme2.5_00536.1_g00003.1, Sme2.5_00536.1_g00014.1, Sme2.5_00536.1_g00017.1, Sme2.5_00538.1_g00008.1, Sme2.5_00542.1_g00013.1, Sme2.5_00543.1_g00007.1, Sme2.5_00548.1_g00002.1, Sme2.5_00549.1_g00004.1, Sme2.5_00551.1_g00006.1, Sme2.5_00552.1_g00006.1, Sme2.5_00560.1_g00005.1, Sme2.5_00560.1_g00006.1, Sme2.5_00563.1_g00007.1, Sme2.5_00572.1_g00004.1, Sme2.5_00574.1_g00007.1, Sme2.5_00580.1_g00002.1, Sme2.5_00584.1_g00012.1, Sme2.5_00584.1_g00022.1, Sme2.5_00586.1_g00012.1, Sme2.5_00593.1_g00004.1,
Sme2.5_00593.1_g00012.1, Sme2.5_00593.1_g00014.1, Sme2.5_00595.1_g00010.1, Sme2.5_00595.1_g00011.1, Sme2.5_00602.1_g00008.1, Sme2.5_00607.1_g00001.1, Sme2.5_00619.1_g00005.1, Sme2.5_00622.1_g00030.1, Sme2.5_00625.1_g00013.1, Sme2.5_00630.1_g00005.1, Sme2.5_00632.1_g00004.1, Sme2.5_00634.1_g00004.1, Sme2.5_00634.1_g00015.1, Sme2.5_00645.1_g00003.1, Sme2.5_00650.1_g00012.1, Sme2.5_00651.1_g00002.1, Sme2.5_00654.1_g00008.1, Sme2.5_00659.1_g00003.1, Sme2.5_00660.1_g00011.1, Sme2.5_00661.1_g00006.1, Sme2.5_00669.1_g00003.1, Sme2.5_00669.1_g00006.1, Sme2.5_00671.1_g00007.1, Sme2.5_00678.1_g00006.1, Sme2.5_00687.1_g00002.1,
Sme2.5_00688.1_g00001.1, Sme2.5_00696.1_g00009.1, Sme2.5_00702.1_g00012.1, Sme2.5_00705.1_g00002.1, Sme2.5_00706.1_g00001.1, Sme2.5_00711.1_g00008.1, Sme2.5_00713.1_g00015.1, Sme2.5_00720.1_g00005.1, Sme2.5_00720.1_g00006.1, Sme2.5_00721.1_g00005.1, Sme2.5_00727.1_g00003.1, Sme2.5_00729.1_g00004.1, Sme2.5_00730.1_g00012.1, Sme2.5_00733.1_g00015.1, Sme2.5_00736.1_g00017.1, Sme2.5_00745.1_g00005.1, Sme2.5_00745.1_g00007.1, Sme2.5_00747.1_g00003.1, Sme2.5_00747.1_g00015.1, Sme2.5_00748.1_g00007.1, Sme2.5_00751.1_g00012.1, Sme2.5_00756.1_g00001.1, Sme2.5_00756.1_g00010.1, Sme2.5_00758.1_g00010.1, Sme2.5_00761.1_g00003.1,
Sme2.5_00761.1_g00015.1, Sme2.5_00779.1_g00012.1, Sme2.5_00790.1_g00006.1, Sme2.5_00796.1_g00009.1, Sme2.5_00803.1_g00013.1, Sme2.5_00805.1_g00010.1, Sme2.5_00810.1_g00027.1, Sme2.5_00811.1_g00002.1, Sme2.5_00811.1_g00003.1, Sme2.5_00815.1_g00004.1, Sme2.5_00817.1_g00003.1, Sme2.5_00821.1_g00003.1, Sme2.5_00825.1_g00007.1, Sme2.5_00827.1_g00007.1, Sme2.5_00830.1_g00013.1, Sme2.5_00831.1_g00009.1, Sme2.5_00833.1_g00002.1, Sme2.5_00835.1_g00003.1, Sme2.5_00835.1_g00010.1, Sme2.5_00841.1_g00014.1, Sme2.5_00851.1_g00016.1, Sme2.5_00867.1_g00010.1, Sme2.5_00869.1_g00004.1, Sme2.5_00882.1_g00002.1, Sme2.5_00885.1_g00004.1,
Sme2.5_00889.1_g00003.1, Sme2.5_00889.1_g00006.1, Sme2.5_00890.1_g00009.1, Sme2.5_00897.1_g00010.1, Sme2.5_00897.1_g00012.1, Sme2.5_00908.1_g00009.1, Sme2.5_00915.1_g00012.1, Sme2.5_00919.1_g00008.1, Sme2.5_00920.1_g00007.1, Sme2.5_00923.1_g00005.1, Sme2.5_00923.1_g00009.1, Sme2.5_00928.1_g00006.1, Sme2.5_00930.1_g00007.1, Sme2.5_00943.1_g00008.1, Sme2.5_00950.1_g00008.1, Sme2.5_00955.1_g00012.1, Sme2.5_00959.1_g00008.1, Sme2.5_00969.1_g00007.1, Sme2.5_00971.1_g00019.1, Sme2.5_00977.1_g00011.1, Sme2.5_00977.1_g00013.1, Sme2.5_00979.1_g00005.1, Sme2.5_01011.1_g00004.1, Sme2.5_01014.1_g00002.1, Sme2.5_01014.1_g00003.1,
Sme2.5_01014.1_g00004.1, Sme2.5_01016.1_g00003.1, Sme2.5_01019.1_g00006.1, Sme2.5_01021.1_g00010.1, Sme2.5_01024.1_g00005.1, Sme2.5_01031.1_g00003.1, Sme2.5_01033.1_g00005.1, Sme2.5_01034.1_g00001.1, Sme2.5_01039.1_g00007.1, Sme2.5_01048.1_g00009.1, Sme2.5_01067.1_g00009.1, Sme2.5_01069.1_g00015.1, Sme2.5_01069.1_g00016.1, Sme2.5_01075.1_g00011.1, Sme2.5_01089.1_g00018.1, Sme2.5_01107.1_g00009.1, Sme2.5_01108.1_g00004.1, Sme2.5_01110.1_g00005.1, Sme2.5_01111.1_g00013.1, Sme2.5_01113.1_g00001.1, Sme2.5_01115.1_g00016.1, Sme2.5_01120.1_g00007.1, Sme2.5_01141.1_g00004.1, Sme2.5_01141.1_g00011.1, Sme2.5_01143.1_g00008.1,
Sme2.5_01154.1_g00005.1, Sme2.5_01156.1_g00003.1, Sme2.5_01169.1_g00006.1, Sme2.5_01189.1_g00012.1, Sme2.5_01195.1_g00006.1, Sme2.5_01196.1_g00010.1, Sme2.5_01198.1_g00004.1, Sme2.5_01202.1_g00001.1, Sme2.5_01205.1_g00003.1, Sme2.5_01215.1_g00010.1, Sme2.5_01216.1_g00009.1, Sme2.5_01218.1_g00003.1, Sme2.5_01221.1_g00004.1, Sme2.5_01239.1_g00003.1, Sme2.5_01242.1_g00011.1, Sme2.5_01246.1_g00017.1, Sme2.5_01249.1_g00007.1, Sme2.5_01252.1_g00008.1, Sme2.5_01252.1_g00009.1, Sme2.5_01265.1_g00006.1, Sme2.5_01265.1_g00007.1, Sme2.5_01287.1_g00009.1, Sme2.5_01288.1_g00007.1, Sme2.5_01290.1_g00005.1, Sme2.5_01299.1_g00005.1,
Sme2.5_01302.1_g00001.1, Sme2.5_01303.1_g00001.1, Sme2.5_01308.1_g00002.1, Sme2.5_01324.1_g00004.1, Sme2.5_01333.1_g00013.1, Sme2.5_01337.1_g00011.1, Sme2.5_01362.1_g00001.1, Sme2.5_01362.1_g00004.1, Sme2.5_01369.1_g00010.1, Sme2.5_01371.1_g00012.1, Sme2.5_01374.1_g00007.1, Sme2.5_01378.1_g00003.1, Sme2.5_01379.1_g00011.1, Sme2.5_01382.1_g00008.1, Sme2.5_01389.1_g00009.1, Sme2.5_01391.1_g00006.1, Sme2.5_01391.1_g00017.1, Sme2.5_01392.1_g00012.1, Sme2.5_01394.1_g00004.1, Sme2.5_01396.1_g00004.1, Sme2.5_01402.1_g00003.1, Sme2.5_01428.1_g00003.1, Sme2.5_01440.1_g00006.1, Sme2.5_01443.1_g00008.1, Sme2.5_01444.1_g00007.1,
Sme2.5_01446.1_g00005.1, Sme2.5_01454.1_g00001.1, Sme2.5_01455.1_g00005.1, Sme2.5_01460.1_g00002.1, Sme2.5_01491.1_g00001.1, Sme2.5_01515.1_g00006.1, Sme2.5_01521.1_g00008.1, Sme2.5_01521.1_g00024.1, Sme2.5_01539.1_g00006.1, Sme2.5_01546.1_g00008.1, Sme2.5_01548.1_g00010.1, Sme2.5_01556.1_g00005.1, Sme2.5_01559.1_g00001.1, Sme2.5_01561.1_g00009.1, Sme2.5_01578.1_g00006.1, Sme2.5_01586.1_g00005.1, Sme2.5_01594.1_g00004.1, Sme2.5_01602.1_g00007.1, Sme2.5_01606.1_g00002.1, Sme2.5_01613.1_g00007.1, Sme2.5_01628.1_g00008.1, Sme2.5_01628.1_g00012.1, Sme2.5_01628.1_g00014.1, Sme2.5_01632.1_g00008.1, Sme2.5_01638.1_g00006.1,
Sme2.5_01653.1_g00009.1, Sme2.5_01668.1_g00003.1, Sme2.5_01676.1_g00001.1, Sme2.5_01676.1_g00004.1, Sme2.5_01695.1_g00008.1, Sme2.5_01696.1_g00009.1, Sme2.5_01707.1_g00003.1, Sme2.5_01714.1_g00007.1, Sme2.5_01715.1_g00007.1, Sme2.5_01722.1_g00006.1, Sme2.5_01722.1_g00007.1, Sme2.5_01731.1_g00007.1, Sme2.5_01781.1_g00005.1, Sme2.5_01791.1_g00004.1, Sme2.5_01817.1_g00017.1, Sme2.5_01832.1_g00002.1, Sme2.5_01832.1_g00003.1, Sme2.5_01839.1_g00004.1, Sme2.5_01848.1_g00004.1, Sme2.5_01849.1_g00004.1, Sme2.5_01872.1_g00003.1, Sme2.5_01873.1_g00004.1, Sme2.5_01876.1_g00001.1, Sme2.5_01892.1_g00006.1, Sme2.5_01898.1_g00004.1,
Sme2.5_01898.1_g00007.1, Sme2.5_01899.1_g00010.1, Sme2.5_01903.1_g00005.1, Sme2.5_01908.1_g00016.1, Sme2.5_01917.1_g00011.1, Sme2.5_01930.1_g00005.1, Sme2.5_01930.1_g00008.1, Sme2.5_01934.1_g00002.1, Sme2.5_01937.1_g00005.1, Sme2.5_01937.1_g00006.1, Sme2.5_01945.1_g00005.1, Sme2.5_01947.1_g00008.1, Sme2.5_01954.1_g00006.1, Sme2.5_01955.1_g00001.1, Sme2.5_01961.1_g00007.1, Sme2.5_01964.1_g00002.1, Sme2.5_01995.1_g00006.1, Sme2.5_02010.1_g00004.1, Sme2.5_02028.1_g00007.1, Sme2.5_02037.1_g00004.1, Sme2.5_02064.1_g00005.1, Sme2.5_02081.1_g00003.1, Sme2.5_02085.1_g00005.1, Sme2.5_02089.1_g00004.1, Sme2.5_02090.1_g00002.1,
Sme2.5_02102.1_g00003.1, Sme2.5_02102.1_g00004.1, Sme2.5_02106.1_g00005.1, Sme2.5_02115.1_g00007.1, Sme2.5_02131.1_g00007.1, Sme2.5_02138.1_g00009.1, Sme2.5_02138.1_g00010.1, Sme2.5_02141.1_g00004.1, Sme2.5_02160.1_g00003.1, Sme2.5_02161.1_g00004.1, Sme2.5_02172.1_g00007.1, Sme2.5_02186.1_g00006.1, Sme2.5_02189.1_g00009.1, Sme2.5_02192.1_g00010.1, Sme2.5_02210.1_g00007.1, Sme2.5_02219.1_g00006.1, Sme2.5_02221.1_g00006.1, Sme2.5_02223.1_g00001.1, Sme2.5_02228.1_g00003.1, Sme2.5_02234.1_g00002.1, Sme2.5_02234.1_g00004.1, Sme2.5_02243.1_g00003.1, Sme2.5_02247.1_g00011.1, Sme2.5_02249.1_g00001.1, Sme2.5_02256.1_g00006.1,
Sme2.5_02279.1_g00004.1, Sme2.5_02284.1_g00001.1, Sme2.5_02292.1_g00011.1, Sme2.5_02294.1_g00006.1, Sme2.5_02306.1_g00002.1, Sme2.5_02310.1_g00006.1, Sme2.5_02312.1_g00009.1, Sme2.5_02349.1_g00006.1, Sme2.5_02353.1_g00008.1, Sme2.5_02383.1_g00001.1, Sme2.5_02422.1_g00001.1, Sme2.5_02426.1_g00001.1, Sme2.5_02430.1_g00007.1, Sme2.5_02431.1_g00003.1, Sme2.5_02445.1_g00011.1, Sme2.5_02450.1_g00004.1, Sme2.5_02450.1_g00005.1, Sme2.5_02483.1_g00003.1, Sme2.5_02494.1_g00001.1, Sme2.5_02511.1_g00008.1, Sme2.5_02518.1_g00011.1, Sme2.5_02521.1_g00004.1, Sme2.5_02522.1_g00002.1, Sme2.5_02524.1_g00002.1, Sme2.5_02531.1_g00002.1,
Sme2.5_02550.1_g00002.1, Sme2.5_02551.1_g00008.1, Sme2.5_02556.1_g00008.1, Sme2.5_02557.1_g00001.1, Sme2.5_02562.1_g00005.1, Sme2.5_02578.1_g00001.1, Sme2.5_02584.1_g00002.1, Sme2.5_02585.1_g00006.1, Sme2.5_02585.1_g00007.1, Sme2.5_02591.1_g00005.1, Sme2.5_02596.1_g00006.1, Sme2.5_02625.1_g00001.1, Sme2.5_02631.1_g00004.1, Sme2.5_02631.1_g00005.1, Sme2.5_02641.1_g00002.1, Sme2.5_02641.1_g00003.1, Sme2.5_02643.1_g00004.1, Sme2.5_02644.1_g00003.1, Sme2.5_02650.1_g00008.1, Sme2.5_02655.1_g00001.1, Sme2.5_02665.1_g00002.1, Sme2.5_02676.1_g00005.1, Sme2.5_02696.1_g00003.1, Sme2.5_02698.1_g00001.1, Sme2.5_02700.1_g00006.1,
Sme2.5_02701.1_g00006.1, Sme2.5_02722.1_g00009.1, Sme2.5_02745.1_g00003.1, Sme2.5_02746.1_g00002.1, Sme2.5_02746.1_g00003.1, Sme2.5_02754.1_g00015.1, Sme2.5_02762.1_g00008.1, Sme2.5_02766.1_g00005.1, Sme2.5_02768.1_g00006.1, Sme2.5_02774.1_g00002.1, Sme2.5_02807.1_g00005.1, Sme2.5_02809.1_g00015.1, Sme2.5_02822.1_g00002.1, Sme2.5_02836.1_g00004.1, Sme2.5_02839.1_g00006.1, Sme2.5_02861.1_g00002.1, Sme2.5_02863.1_g00003.1, Sme2.5_02868.1_g00001.1, Sme2.5_02876.1_g00003.1, Sme2.5_02888.1_g00010.1, Sme2.5_02907.1_g00001.1, Sme2.5_02916.1_g00005.1, Sme2.5_02930.1_g00006.1, Sme2.5_02932.1_g00011.1, Sme2.5_02937.1_g00002.1,
Sme2.5_02965.1_g00005.1, Sme2.5_02967.1_g00003.1, Sme2.5_02968.1_g00001.1, Sme2.5_02978.1_g00002.1, Sme2.5_02981.1_g00004.1, Sme2.5_03007.1_g00002.1, Sme2.5_03008.1_g00003.1, Sme2.5_03015.1_g00005.1, Sme2.5_03042.1_g00006.1, Sme2.5_03046.1_g00002.1, Sme2.5_03054.1_g00006.1, Sme2.5_03067.1_g00005.1, Sme2.5_03091.1_g00003.1, Sme2.5_03100.1_g00002.1, Sme2.5_03100.1_g00003.1, Sme2.5_03101.1_g00005.1, Sme2.5_03104.1_g00001.1, Sme2.5_03104.1_g00007.1, Sme2.5_03116.1_g00001.1, Sme2.5_03117.1_g00006.1, Sme2.5_03117.1_g00007.1, Sme2.5_03118.1_g00007.1, Sme2.5_03127.1_g00003.1, Sme2.5_03127.1_g00004.1, Sme2.5_03129.1_g00004.1,
Sme2.5_03136.1_g00002.1, Sme2.5_03137.1_g00005.1, Sme2.5_03137.1_g00006.1, Sme2.5_03141.1_g00010.1, Sme2.5_03182.1_g00005.1, Sme2.5_03192.1_g00003.1, Sme2.5_03194.1_g00001.1, Sme2.5_03207.1_g00001.1, Sme2.5_03207.1_g00002.1, Sme2.5_03231.1_g00010.1, Sme2.5_03244.1_g00008.1, Sme2.5_03244.1_g00009.1, Sme2.5_03270.1_g00006.1, Sme2.5_03274.1_g00010.1, Sme2.5_03298.1_g00001.1, Sme2.5_03323.1_g00002.1, Sme2.5_03350.1_g00008.1, Sme2.5_03367.1_g00004.1, Sme2.5_03378.1_g00006.1, Sme2.5_03383.1_g00006.1, Sme2.5_03383.1_g00009.1, Sme2.5_03393.1_g00006.1, Sme2.5_03410.1_g00003.1, Sme2.5_03460.1_g00005.1, Sme2.5_03478.1_g00002.1,
Sme2.5_03480.1_g00002.1, Sme2.5_03481.1_g00002.1, Sme2.5_03493.1_g00004.1, Sme2.5_03516.1_g00007.1, Sme2.5_03529.1_g00006.1, Sme2.5_03529.1_g00011.1, Sme2.5_03537.1_g00010.1, Sme2.5_03552.1_g00005.1, Sme2.5_03584.1_g00001.1, Sme2.5_03584.1_g00004.1, Sme2.5_03604.1_g00001.1, Sme2.5_03604.1_g00005.1, Sme2.5_03614.1_g00008.1, Sme2.5_03623.1_g00003.1, Sme2.5_03649.1_g00001.1, Sme2.5_03651.1_g00005.1, Sme2.5_03685.1_g00004.1, Sme2.5_03687.1_g00009.1, Sme2.5_03687.1_g00012.1, Sme2.5_03699.1_g00005.1, Sme2.5_03705.1_g00001.1, Sme2.5_03706.1_g00001.1, Sme2.5_03716.1_g00004.1, Sme2.5_03740.1_g00006.1, Sme2.5_03749.1_g00003.1,
Sme2.5_03759.1_g00007.1, Sme2.5_03766.1_g00001.1, Sme2.5_03768.1_g00001.1, Sme2.5_03810.1_g00003.1, Sme2.5_03815.1_g00002.1, Sme2.5_03850.1_g00005.1, Sme2.5_03867.1_g00004.1, Sme2.5_03882.1_g00003.1, Sme2.5_03903.1_g00005.1, Sme2.5_03945.1_g00006.1, Sme2.5_03963.1_g00001.1, Sme2.5_03969.1_g00005.1, Sme2.5_03972.1_g00002.1, Sme2.5_03976.1_g00001.1, Sme2.5_03997.1_g00006.1, Sme2.5_03997.1_g00007.1, Sme2.5_04012.1_g00002.1, Sme2.5_04012.1_g00003.1, Sme2.5_04024.1_g00004.1, Sme2.5_04026.1_g00002.1, Sme2.5_04037.1_g00001.1, Sme2.5_04050.1_g00007.1, Sme2.5_04094.1_g00002.1, Sme2.5_04096.1_g00003.1, Sme2.5_04099.1_g00003.1,
Sme2.5_04102.1_g00023.1, Sme2.5_04117.1_g00003.1, Sme2.5_04124.1_g00008.1, Sme2.5_04138.1_g00004.1, Sme2.5_04160.1_g00005.1, Sme2.5_04168.1_g00003.1, Sme2.5_04181.1_g00001.1, Sme2.5_04197.1_g00004.1, Sme2.5_04204.1_g00007.1, Sme2.5_04205.1_g00001.1, Sme2.5_04211.1_g00005.1, Sme2.5_04215.1_g00001.1, Sme2.5_04229.1_g00006.1, Sme2.5_04235.1_g00003.1, Sme2.5_04282.1_g00004.1, Sme2.5_04284.1_g00004.1, Sme2.5_04287.1_g00008.1, Sme2.5_04309.1_g00002.1, Sme2.5_04309.1_g00005.1, Sme2.5_04312.1_g00008.1, Sme2.5_04323.1_g00002.1, Sme2.5_04323.1_g00004.1, Sme2.5_04324.1_g00003.1, Sme2.5_04356.1_g00003.1, Sme2.5_04359.1_g00005.1,
Sme2.5_04364.1_g00001.1, Sme2.5_04375.1_g00002.1, Sme2.5_04380.1_g00009.1, Sme2.5_04384.1_g00003.1, Sme2.5_04389.1_g00001.1, Sme2.5_04389.1_g00005.1, Sme2.5_04435.1_g00004.1, Sme2.5_04445.1_g00005.1, Sme2.5_04452.1_g00003.1, Sme2.5_04457.1_g00004.1, Sme2.5_04463.1_g00002.1, Sme2.5_04479.1_g00005.1, Sme2.5_04483.1_g00002.1, Sme2.5_04483.1_g00007.1, Sme2.5_04490.1_g00004.1, Sme2.5_04492.1_g00002.1, Sme2.5_04509.1_g00001.1, Sme2.5_04519.1_g00005.1, Sme2.5_04537.1_g00003.1, Sme2.5_04555.1_g00007.1, Sme2.5_04584.1_g00007.1, Sme2.5_04609.1_g00003.1, Sme2.5_04609.1_g00005.1, Sme2.5_04615.1_g00005.1, Sme2.5_04622.1_g00002.1,
Sme2.5_04648.1_g00003.1, Sme2.5_04655.1_g00008.1, Sme2.5_04666.1_g00003.1, Sme2.5_04678.1_g00003.1, Sme2.5_04684.1_g00004.1, Sme2.5_04684.1_g00005.1, Sme2.5_04718.1_g00007.1, Sme2.5_04720.1_g00002.1, Sme2.5_04727.1_g00004.1, Sme2.5_04730.1_g00004.1, Sme2.5_04730.1_g00006.1, Sme2.5_04758.1_g00002.1, Sme2.5_04776.1_g00004.1, Sme2.5_04795.1_g00002.1, Sme2.5_04816.1_g00006.1, Sme2.5_04831.1_g00005.1, Sme2.5_04853.1_g00003.1, Sme2.5_04865.1_g00002.1, Sme2.5_04905.1_g00002.1, Sme2.5_04914.1_g00003.1, Sme2.5_04919.1_g00006.1, Sme2.5_04965.1_g00006.1, Sme2.5_04999.1_g00004.1, Sme2.5_05012.1_g00006.1, Sme2.5_05012.1_g00007.1,
Sme2.5_05015.1_g00006.1, Sme2.5_05019.1_g00002.1, Sme2.5_05027.1_g00002.1, Sme2.5_05050.1_g00002.1, Sme2.5_05051.1_g00004.1, Sme2.5_05054.1_g00004.1, Sme2.5_05072.1_g00007.1, Sme2.5_05083.1_g00005.1, Sme2.5_05091.1_g00006.1, Sme2.5_05098.1_g00007.1, Sme2.5_05109.1_g00001.1, Sme2.5_05116.1_g00001.1, Sme2.5_05126.1_g00004.1, Sme2.5_05146.1_g00006.1, Sme2.5_05164.1_g00001.1, Sme2.5_05164.1_g00003.1, Sme2.5_05182.1_g00002.1, Sme2.5_05183.1_g00002.1, Sme2.5_05184.1_g00003.1, Sme2.5_05206.1_g00004.1, Sme2.5_05228.1_g00005.1, Sme2.5_05245.1_g00005.1, Sme2.5_05246.1_g00007.1, Sme2.5_05250.1_g00005.1, Sme2.5_05319.1_g00003.1,
Sme2.5_05330.1_g00002.1, Sme2.5_05343.1_g00003.1, Sme2.5_05345.1_g00004.1, Sme2.5_05425.1_g00002.1, Sme2.5_05437.1_g00003.1, Sme2.5_05462.1_g00004.1, Sme2.5_05493.1_g00001.1, Sme2.5_05505.1_g00004.1, Sme2.5_05546.1_g00003.1, Sme2.5_05582.1_g00003.1, Sme2.5_05602.1_g00002.1, Sme2.5_05609.1_g00005.1, Sme2.5_05637.1_g00004.1, Sme2.5_05667.1_g00002.1, Sme2.5_05681.1_g00003.1, Sme2.5_05692.1_g00001.1, Sme2.5_05707.1_g00003.1, Sme2.5_05723.1_g00004.1, Sme2.5_05728.1_g00003.1, Sme2.5_05735.1_g00002.1, Sme2.5_05755.1_g00002.1, Sme2.5_05766.1_g00001.1, Sme2.5_05774.1_g00003.1, Sme2.5_05788.1_g00004.1, Sme2.5_05792.1_g00004.1,
Sme2.5_05794.1_g00002.1, Sme2.5_05795.1_g00002.1, Sme2.5_05807.1_g00005.1, Sme2.5_05815.1_g00001.1, Sme2.5_05841.1_g00001.1, Sme2.5_05882.1_g00001.1, Sme2.5_05903.1_g00002.1, Sme2.5_05952.1_g00003.1, Sme2.5_05952.1_g00006.1, Sme2.5_05954.1_g00003.1, Sme2.5_05962.1_g00002.1, Sme2.5_05986.1_g00002.1, Sme2.5_06021.1_g00001.1, Sme2.5_06023.1_g00003.1, Sme2.5_06030.1_g00002.1, Sme2.5_06034.1_g00004.1, Sme2.5_06048.1_g00004.1, Sme2.5_06048.1_g00005.1, Sme2.5_06065.1_g00005.1, Sme2.5_06085.1_g00001.1, Sme2.5_06085.1_g00003.1, Sme2.5_06086.1_g00004.1, Sme2.5_06106.1_g00001.1, Sme2.5_06108.1_g00002.1, Sme2.5_06113.1_g00003.1,
Sme2.5_06113.1_g00006.1, Sme2.5_06114.1_g00002.1, Sme2.5_06128.1_g00005.1, Sme2.5_06189.1_g00002.1, Sme2.5_06189.1_g00003.1, Sme2.5_06215.1_g00001.1, Sme2.5_06282.1_g00001.1, Sme2.5_06295.1_g00003.1, Sme2.5_06298.1_g00003.1, Sme2.5_06302.1_g00003.1, Sme2.5_06307.1_g00008.1, Sme2.5_06324.1_g00004.1, Sme2.5_06326.1_g00001.1, Sme2.5_06359.1_g00003.1, Sme2.5_06424.1_g00002.1, Sme2.5_06428.1_g00002.1, Sme2.5_06463.1_g00003.1, Sme2.5_06466.1_g00001.1, Sme2.5_06495.1_g00005.1, Sme2.5_06498.1_g00003.1, Sme2.5_06518.1_g00002.1, Sme2.5_06538.1_g00003.1, Sme2.5_06553.1_g00002.1, Sme2.5_06580.1_g00003.1, Sme2.5_06586.1_g00003.1,
Sme2.5_06615.1_g00002.1, Sme2.5_06632.1_g00006.1, Sme2.5_06646.1_g00001.1, Sme2.5_06682.1_g00006.1, Sme2.5_06682.1_g00007.1, Sme2.5_06703.1_g00008.1, Sme2.5_06721.1_g00005.1, Sme2.5_06730.1_g00001.1, Sme2.5_06732.1_g00002.1, Sme2.5_06854.1_g00001.1, Sme2.5_06860.1_g00001.1, Sme2.5_06860.1_g00002.1, Sme2.5_06865.1_g00003.1, Sme2.5_06879.1_g00003.1, Sme2.5_06893.1_g00001.1, Sme2.5_06897.1_g00005.1, Sme2.5_06915.1_g00001.1, Sme2.5_06955.1_g00002.1, Sme2.5_06987.1_g00003.1, Sme2.5_06988.1_g00001.1, Sme2.5_07000.1_g00002.1, Sme2.5_07011.1_g00001.1, Sme2.5_07035.1_g00006.1, Sme2.5_07051.1_g00003.1, Sme2.5_07070.1_g00005.1,
Sme2.5_07078.1_g00003.1, Sme2.5_07109.1_g00001.1, Sme2.5_07131.1_g00002.1, Sme2.5_07201.1_g00001.1, Sme2.5_07255.1_g00004.1, Sme2.5_07281.1_g00002.1, Sme2.5_07282.1_g00001.1, Sme2.5_07318.1_g00003.1, Sme2.5_07496.1_g00004.1, Sme2.5_07511.1_g00003.1, Sme2.5_07522.1_g00002.1, Sme2.5_07531.1_g00001.1, Sme2.5_07543.1_g00005.1, Sme2.5_07550.1_g00002.1, Sme2.5_07559.1_g00004.1, Sme2.5_07651.1_g00001.1, Sme2.5_07657.1_g00004.1, Sme2.5_07675.1_g00006.1, Sme2.5_07677.1_g00005.1, Sme2.5_07689.1_g00001.1, Sme2.5_07712.1_g00002.1, Sme2.5_07712.1_g00005.1, Sme2.5_07719.1_g00002.1, Sme2.5_07730.1_g00002.1, Sme2.5_07763.1_g00002.1,
Sme2.5_07764.1_g00001.1, Sme2.5_07822.1_g00004.1, Sme2.5_07840.1_g00001.1, Sme2.5_07964.1_g00003.1, Sme2.5_08017.1_g00003.1, Sme2.5_08028.1_g00002.1, Sme2.5_08031.1_g00002.1, Sme2.5_08038.1_g00001.1, Sme2.5_08087.1_g00001.1, Sme2.5_08105.1_g00004.1, Sme2.5_08124.1_g00005.1, Sme2.5_08143.1_g00003.1, Sme2.5_08149.1_g00003.1, Sme2.5_08282.1_g00001.1, Sme2.5_08301.1_g00001.1, Sme2.5_08365.1_g00004.1, Sme2.5_08388.1_g00002.1, Sme2.5_08391.1_g00001.1, Sme2.5_08445.1_g00002.1, Sme2.5_08445.1_g00003.1, Sme2.5_08453.1_g00001.1, Sme2.5_08479.1_g00003.1, Sme2.5_08532.1_g00002.1, Sme2.5_08541.1_g00001.1, Sme2.5_08561.1_g00004.1,
Sme2.5_08569.1_g00004.1, Sme2.5_08578.1_g00003.1, Sme2.5_08611.1_g00006.1, Sme2.5_08651.1_g00002.1, Sme2.5_08652.1_g00001.1, Sme2.5_08659.1_g00003.1, Sme2.5_08662.1_g00003.1, Sme2.5_08664.1_g00001.1, Sme2.5_08771.1_g00002.1, Sme2.5_08780.1_g00001.1, Sme2.5_08812.1_g00001.1, Sme2.5_08858.1_g00001.1, Sme2.5_08883.1_g00004.1, Sme2.5_08889.1_g00001.1, Sme2.5_08910.1_g00004.1, Sme2.5_08927.1_g00004.1, Sme2.5_08936.1_g00001.1, Sme2.5_08937.1_g00001.1, Sme2.5_08991.1_g00003.1, Sme2.5_08998.1_g00001.1, Sme2.5_09033.1_g00002.1, Sme2.5_09063.1_g00001.1, Sme2.5_09073.1_g00002.1, Sme2.5_09146.1_g00002.1, Sme2.5_09172.1_g00002.1,
Sme2.5_09343.1_g00001.1, Sme2.5_09344.1_g00004.1, Sme2.5_09437.1_g00003.1, Sme2.5_09445.1_g00002.1, Sme2.5_09497.1_g00003.1, Sme2.5_09567.1_g00004.1, Sme2.5_09577.1_g00003.1, Sme2.5_09580.1_g00001.1, Sme2.5_09596.1_g00003.1, Sme2.5_09615.1_g00001.1, Sme2.5_09673.1_g00001.1, Sme2.5_09673.1_g00002.1, Sme2.5_09699.1_g00001.1, Sme2.5_09714.1_g00002.1, Sme2.5_09733.1_g00001.1, Sme2.5_09743.1_g00004.1, Sme2.5_09773.1_g00001.1, Sme2.5_09826.1_g00001.1, Sme2.5_09836.1_g00002.1, Sme2.5_09848.1_g00002.1, Sme2.5_09866.1_g00001.1, Sme2.5_09869.1_g00001.1, Sme2.5_09901.1_g00003.1, Sme2.5_09953.1_g00001.1, Sme2.5_09980.1_g00005.1,
Sme2.5_09980.1_g00006.1, Sme2.5_09997.1_g00004.1, Sme2.5_10076.1_g00001.1, Sme2.5_10078.1_g00002.1, Sme2.5_10090.1_g00001.1, Sme2.5_10094.1_g00002.1, Sme2.5_10171.1_g00001.1, Sme2.5_10187.1_g00002.1, Sme2.5_10188.1_g00002.1, Sme2.5_10323.1_g00001.1, Sme2.5_10326.1_g00001.1, Sme2.5_10335.1_g00001.1, Sme2.5_10373.1_g00001.1, Sme2.5_10385.1_g00002.1, Sme2.5_10449.1_g00002.1, Sme2.5_10454.1_g00003.1, Sme2.5_10490.1_g00002.1, Sme2.5_10506.1_g00001.1, Sme2.5_10510.1_g00002.1, Sme2.5_10550.1_g00003.1, Sme2.5_10579.1_g00002.1, Sme2.5_10643.1_g00003.1, Sme2.5_10660.1_g00001.1, Sme2.5_10736.1_g00001.1, Sme2.5_10736.1_g00003.1,
Sme2.5_10778.1_g00001.1, Sme2.5_10794.1_g00002.1, Sme2.5_10828.1_g00003.1, Sme2.5_11022.1_g00001.1, Sme2.5_11053.1_g00001.1, Sme2.5_11182.1_g00002.1, Sme2.5_11220.1_g00001.1, Sme2.5_11221.1_g00002.1, Sme2.5_11232.1_g00002.1, Sme2.5_11263.1_g00003.1, Sme2.5_11280.1_g00002.1, Sme2.5_11295.1_g00002.1, Sme2.5_11367.1_g00002.1, Sme2.5_11488.1_g00002.1, Sme2.5_11513.1_g00002.1, Sme2.5_11532.1_g00002.1, Sme2.5_11600.1_g00001.1, Sme2.5_11600.1_g00002.1, Sme2.5_11618.1_g00001.1, Sme2.5_11618.1_g00002.1, Sme2.5_11639.1_g00001.1, Sme2.5_11650.1_g00001.1, Sme2.5_11671.1_g00002.1, Sme2.5_11729.1_g00001.1, Sme2.5_11782.1_g00001.1,
Sme2.5_11793.1_g00004.1, Sme2.5_11903.1_g00001.1, Sme2.5_11932.1_g00003.1, Sme2.5_11932.1_g00004.1, Sme2.5_11951.1_g00001.1, Sme2.5_11997.1_g00001.1, Sme2.5_12033.1_g00001.1, Sme2.5_12071.1_g00002.1, Sme2.5_12100.1_g00002.1, Sme2.5_12175.1_g00002.1, Sme2.5_12310.1_g00001.1, Sme2.5_12346.1_g00001.1, Sme2.5_12355.1_g00001.1, Sme2.5_12467.1_g00001.1, Sme2.5_12622.1_g00001.1, Sme2.5_12624.1_g00001.1, Sme2.5_12659.1_g00001.1, Sme2.5_12712.1_g00002.1, Sme2.5_12717.1_g00002.1, Sme2.5_12766.1_g00001.1, Sme2.5_12768.1_g00002.1, Sme2.5_12776.1_g00002.1, Sme2.5_12932.1_g00001.1, Sme2.5_13070.1_g00001.1, Sme2.5_13103.1_g00002.1,
Sme2.5_13194.1_g00003.1, Sme2.5_13344.1_g00001.1, Sme2.5_13349.1_g00002.1, Sme2.5_13433.1_g00001.1, Sme2.5_13474.1_g00002.1, Sme2.5_13543.1_g00001.1, Sme2.5_13547.1_g00002.1, Sme2.5_13578.1_g00001.1, Sme2.5_13797.1_g00002.1, Sme2.5_13833.1_g00002.1, Sme2.5_13982.1_g00001.1, Sme2.5_14055.1_g00002.1, Sme2.5_14083.1_g00001.1, Sme2.5_14173.1_g00001.1, Sme2.5_14174.1_g00003.1, Sme2.5_14342.1_g00001.1, Sme2.5_14457.1_g00001.1, Sme2.5_14466.1_g00001.1, Sme2.5_14512.1_g00002.1, Sme2.5_14562.1_g00001.1, Sme2.5_14780.1_g00001.1, Sme2.5_14807.1_g00002.1, Sme2.5_14823.1_g00002.1, Sme2.5_14984.1_g00001.1, Sme2.5_15090.1_g00001.1,
Sme2.5_15117.1_g00001.1, Sme2.5_15259.1_g00002.1, Sme2.5_15407.1_g00002.1, Sme2.5_15561.1_g00001.1, Sme2.5_15713.1_g00002.1, Sme2.5_15789.1_g00001.1, Sme2.5_15876.1_g00001.1, Sme2.5_15960.1_g00004.1, Sme2.5_15967.1_g00002.1, Sme2.5_16128.1_g00002.1, Sme2.5_16153.1_g00002.1, Sme2.5_16161.1_g00001.1, Sme2.5_16169.1_g00001.1, Sme2.5_16330.1_g00002.1, Sme2.5_16681.1_g00001.1, Sme2.5_16832.1_g00002.1, Sme2.5_16855.1_g00003.1, Sme2.5_16961.1_g00001.1, Sme2.5_17048.1_g00001.1, Sme2.5_17139.1_g00001.1, Sme2.5_17165.1_g00002.1, Sme2.5_17215.1_g00001.1, Sme2.5_17282.1_g00002.1, Sme2.5_17308.1_g00001.1, Sme2.5_17326.1_g00001.1,
Sme2.5_17358.1_g00001.1, Sme2.5_17415.1_g00001.1, Sme2.5_17473.1_g00002.1, Sme2.5_17554.1_g00002.1, Sme2.5_17727.1_g00001.1, Sme2.5_17989.1_g00001.1, Sme2.5_18082.1_g00002.1, Sme2.5_18153.1_g00001.1, Sme2.5_18204.1_g00001.1, Sme2.5_18247.1_g00001.1, Sme2.5_18302.1_g00001.1, Sme2.5_18488.1_g00001.1, Sme2.5_18612.1_g00002.1, Sme2.5_18674.1_g00001.1, Sme2.5_18814.1_g00001.1, Sme2.5_18969.1_g00001.1, Sme2.5_19120.1_g00001.1, Sme2.5_20114.1_g00001.1, Sme2.5_20187.1_g00001.1, Sme2.5_21330.1_g00001.1, Sme2.5_21406.1_g00001.1, Sme2.5_22705.1_g00001.1, Sme2.5_22727.1_g00002.1, Sme2.5_23041.1_g00001.1, Sme2.5_23199.1_g00001.1,
Sme2.5_23605.1_g00001.1, Sme2.5_23729.1_g00001.1, Sme2.5_24120.1_g00001.1, Sme2.5_24893.1_g00001.1, Sme2.5_24927.1_g00001.1, Sme2.5_25586.1_g00001.1, Sme2.5_25717.1_g00001.1, Sme2.5_25982.1_g00001.1, Sme2.5_26079.1_g00001.1, Sme2.5_26214.1_g00001.1, Sme2.5_26307.1_g00001.1, Sme2.5_26509.1_g00001.1, Sme2.5_28079.1_g00001.1, Sme2.5_29274.1_g00001.1, Sme2.5_29342.1_g00001.1, Sme2.5_29581.1_g00001.1, Sme2.5_32548.1_g00001.1, Sme2.5_33363.1_g00001.1
